Haecon_GEMv04 (haecon-GEM): Thiamine metabolism
Organism: Haemonchus contortus
4 reactions and 3 genes.

1. pyruvate:thiamin diphosphate acetaldehydetransferase (decarboxylating) (MAR08746), EC 1.2.4.1
   H+ + pyruvate + thiamin-PP -> 2-(alpha-hydroxyethyl)thiamine-diphosphate + CO2  (mitochondria)
   Genes: V3C99_008217 and V3C99_013633

2. thiamin monophosphate phosphohydrolase (MAR08748)
   H2O + thiamin-P -> Pi + thiamin  (cytosol)

3. ATP:thiamine diphosphotransferase (MAR04204), EC 2.7.6.2
   ATP + thiamin -> AMP + H+ + thiamin-PP  (cytosol)
   Genes: V3C99_001117

4. ATP:thiamine-diphosphate phosphotransferase (MAR04206), EC 2.7.6.2
   ATP + thiamin-PP -> ADP + thiamin-PPP  (cytosol)
   Genes: V3C99_001117